Organism: Sequoiadendron giganteum
Source: MapMan bin assignment (PLAZA 5.0)

Genes assigned to this bin (1):
- SEGI_25869

MapMan bin: Photosynthesis > photophosphorylation > photosystem II > assembly > stabilizing factor (Psb33)
Identifier: 1.1.1.3.13
Parent bin: Photosynthesis > photophosphorylation > photosystem II > assembly
